# Starch and sucrose metabolism - Fenollaria massiliensis
KEGG pathway fms00500
Organism: Fenollaria massiliensis (Prokaryotes > Bacteria > Clostridia > Fenollaria)
The steps and any description are KEGG's general ones. This genome's genes are matched to them by orthology.
Only part of this genome's gene assignments is listed here.
Class: Metabolism > Carbohydrate metabolism

## Reactions
- ADP-glucose => Amylose. ADP-glucose + Amylose <=> ADP + Amylose (R02421, EC 2.4.1.21). Catalysed by starch synthase: M1R53_01235.
- D-Glucose 1-phosphate => UDP-glucose. UTP + D-Glucose 1-phosphate <=> Diphosphate + UDP-glucose (R00289, EC 2.7.7.9). Catalysed by UTP--glucose-1-phosphate uridylyltransferase: galU (M1R53_01800).
- Starch => D-Glucose 1-phosphate. Starch + Orthophosphate <=> Amylose + D-Glucose 1-phosphate (R02111, EC 2.4.1.1). Catalysed by 4-alpha-glucanotransferase: M1R53_06100.
- D-Glucose 6-phosphate <=> D-Fructose 6-phosphate (R00771, EC 5.3.1.9). Catalysed by glucose-6-phosphate isomerase: M1R53_00470.
- Maltose => D-Glucose + Amylose. Amylose + n D-Glucose <=> n Maltose (R05196, EC 2.4.1.25). Catalysed by 4-alpha-glucanotransferase: M1R53_06100.
